GMP biosynthesis in Algoriphagus halophilus

Class: Purine metabolism. Proteins placed by automatic annotation (unreviewed entries).

Sub-pathway: GMP from XMP (L-Gln route)
Step 1 of 1: GMP synthase (glutamine-hydrolyzing) (EC 6.3.5.2). Genes: guaA (SAMN05444394_0597, A0A1N6DAE1)
  XMP + L-glutamine + ATP + H2O = GMP + L-glutamate + AMP + diphosphate + 2 H(+) [RHEA:11680]
